L-homocysteine biosynthesis in Marispirochaeta aestuarii

Class: Amino-acid biosynthesis. Proteins placed by automatic annotation (unreviewed entries).

Sub-pathway: L-homocysteine from S-adenosyl-L-homocysteine
Step 1 of 1: adenosylhomocysteinase (EC 3.13.2.1). Genes: ahcY (B4O97_11755, A0A1Y1RWM3)
  S-adenosyl-L-homocysteine + H2O = L-homocysteine + adenosine [RHEA:21708]
